Aromatic amino acid biosynthesis in Globicatella sanguinis UMB0514

Genome GCF_002847845.2 (Bacilli); 1 of 23 orthologous groups present.

- PheA, Chorismate mutase (COG1605; EC 5.4.99.5): CYJ72_RS07070 (WP_066126697.1, 91 aa)
  chorismate = prephenate
Not found in this genome: AroGA (COG2876), AroG1 (COG0722), AroG2 (COG3200), AroB (COG0337), AroD (COG0710), AroQ (COG0757), AroE (COG0169), AroK (COG0703), AroK2 (COG1685), AroA (COG0128), AroC (COG0082), AroH (COG4401), PheA2 (COG0077), TyrA (COG0287), TrpE (COG0147), PabA (COG0512), TrpD (COG0547), TrpF (COG0135), TrpC (COG0134), TrpA (COG0159), TrpB (COG0133), TrpB2 (COG1350)
